Organism: Delftia acidovorans SPH-1. Proteins placed by automatic annotation (unreviewed entries).

Sub-pathway: acetoacetate from (S)-3-hydroxy-3-methylglutaryl-CoA
Step 1 of 1: hydroxymethylglutaryl-CoA lyase (EC 4.1.3.4). Genes: Daci_5964 (A9C1C9)
  (3S)-3-hydroxy-3-methylglutaryl-CoA = acetoacetate + acetyl-CoA [RHEA:24404]

Pathway: (S)-3-hydroxy-3-methylglutaryl-CoA degradation (metabolic intermediate metabolism) in Delftia acidovorans SPH-1.
